Primary bile acid biosynthesis in Limosilactobacillus portuensis
Subsystem of 2742601.4 (emmamglass/ProbioticsAndWomensHealth), a genome-scale metabolic model of Limosilactobacillus portuensis. It holds 4 reactions and 4 genes.
The model file names no subsystems; reactions are grouped by the subsystem or pathway that their identifiers have in BiGG, VMH, KEGG or MetaCyc, so a group may be only a fragment of its pathway.
Gene identifiers with a prefix, such as cbf:CLI_2250, appear to be sequence matches in KEGG and can belong to other species.

- Glycochenodeoxycholate + H2O <-> Glycine + Chenodiol in the cytosol. Glycochenodeoxycholate amidohydrolase (EC 3.5.1.24), encoded by cbf:CLI_2250 or lsj:LSJ_0788 or btp:D805_0402 or cbb:CLD_2374.
- Glycocholate + H2O <-> Cholate + Glycine in the cytosol. Glycocholate amidohydrolase (EC 3.5.1.24), encoded by cbf:CLI_2250 or lsj:LSJ_0788 or btp:D805_0402 or cbb:CLD_2374.
- Taurocholate + H2O <-> Taurine + Cholate in the cytosol. Taurocholate amidohydrolase (EC 3.5.1.24), encoded by cbf:CLI_2250 or lsj:LSJ_0788 or btp:D805_0402 or cbb:CLD_2374.
- Taurochenodeoxycholate + H2O <-> Taurine + Chenodiol in the cytosol. chenodeoxycholoyltaurine amidohydrolase (EC 3.5.1.24, 3.5.1.74), encoded by cbf:CLI_2250 or lsj:LSJ_0788 or btp:D805_0402 or cbb:CLD_2374.